A KEGG organism pathway
Organism: Ralstonia wenshanensis (Prokaryotes > Bacteria > Betaproteobacteria > Ralstonia)
Projected from a reference pathway through KEGG orthologs, so not all of it need apply to this organism.
Only part of this genome's gene assignments is listed here.

## Reaction sequence 1 (genes listed for only part of it)
Step 1: D-Glyceraldehyde 3-phosphate + Pyruvate <=> 1-Deoxy-D-xylulose 5-phosphate. Pyruvate + D-Glyceraldehyde 3-phosphate <=> 1-Deoxy-D-xylulose 5-phosphate + CO2 (R05636, EC 2.2.1.7). Catalysed by 1-deoxy-D-xylulose-5-phosphate synthase: dxs (KOL96_18360).
Step 2: 1-Deoxy-D-xylulose 5-phosphate => 2-C-Methyl-D-erythritol 4-phosphate. 2-C-Methyl-D-erythritol 4-phosphate + NADP+ <=> 1-Deoxy-D-xylulose 5-phosphate + NADPH + H+ (R05688, EC 1.1.1.267). Catalysed by 1-deoxy-D-xylulose-5-phosphate reductoisomerase: ispC (KOL96_14605).
Step 3: 2-C-Methyl-D-erythritol 4-phosphate => 4-(Cytidine 5'-diphospho)-2-C-methyl-D-erythritol. 2-C-Methyl-D-erythritol 4-phosphate + CTP <=> 4-(Cytidine 5'-diphospho)-2-C-methyl-D-erythritol + Diphosphate (R05633, EC 2.7.7.60). Catalysed by 2-C-methyl-D-erythritol 4-phosphate cytidylyltransferase: ispD (KOL96_15735).
Step 4: 4-(Cytidine 5'-diphospho)-2-C-methyl-D-erythritol => 2-Phospho-4-(cytidine 5'-diphospho)-2-C-methyl-D-erythritol. 4-(Cytidine 5'-diphospho)-2-C-methyl-D-erythritol + ATP <=> 2-Phospho-4-(cytidine 5'-diphospho)-2-C-methyl-D-erythritol + ADP (R05634, EC 2.7.1.148). Catalysed by 4-diphosphocytidyl-2-C-methyl-D-erythritol kinase: ispE (KOL96_09440).
Step 5: 2-Phospho-4-(cytidine 5'-diphospho)-2-C-methyl-D-erythritol => 2-C-Methyl-D-erythritol 2,4-cyclodiphosphate. 2-Phospho-4-(cytidine 5'-diphospho)-2-C-methyl-D-erythritol <=> 2-C-Methyl-D-erythritol 2,4-cyclodiphosphate + CMP (R05637, EC 4.6.1.12). Catalysed by 2-C-methyl-D-erythritol 2,4-cyclodiphosphate synthase: ispF (KOL96_15730).
Step 6: 2-C-Methyl-D-erythritol 2,4-cyclodiphosphate => 1-Hydroxy-2-methyl-2-butenyl 4-diphosphate. 2-C-Methyl-D-erythritol 2,4-cyclodiphosphate + 2 Reduced ferredoxin <=> 1-Hydroxy-2-methyl-2-butenyl 4-diphosphate + H2O + 2 Oxidized ferredoxin (R08689, EC 1.17.7.1). Catalysed by (E)-4-hydroxy-3-methylbut-2-enyl-diphosphate synthase: ispG (KOL96_13355). Alternatively: 1-Hydroxy-2-methyl-2-butenyl 4-diphosphate + H2O + Oxidized flavodoxin <=> 2-C-Methyl-D-erythritol 2,4-cyclodiphosphate + Reduced flavodoxin (R10859, EC 1.17.7.3). Catalysed by (E)-4-hydroxy-3-methylbut-2-enyl-diphosphate synthase: ispG.
Step 7: 1-Hydroxy-2-methyl-2-butenyl 4-diphosphate => Isopentenyl diphosphate. 1-Hydroxy-2-methyl-2-butenyl 4-diphosphate + 2 Reduced ferredoxin + 2 H+ <=> Isopentenyl diphosphate + 2 Oxidized ferredoxin + H2O (R05884, EC 1.17.7.4). Catalysed by 4-hydroxy-3-methylbut-2-en-1-yl diphosphate reductase: ispH (KOL96_19325).
Step 8: Isopentenyl diphosphate <=> Dimethylallyl diphosphate. Reaction R01123.

## Reaction sequence 2 (genes listed for only part of it)
Step 1: Dimethylallyl diphosphate + Isopentenyl diphosphate => Geranyl diphosphate. Dimethylallyl diphosphate + Isopentenyl diphosphate <=> Diphosphate + Geranyl diphosphate (R01658, EC 2.5.1.1). Catalysed by farnesyl diphosphate synthase: KOL96_18365.
Step 2: Geranyl diphosphate + Isopentenyl diphosphate => trans,trans-Farnesyl diphosphate. Geranyl diphosphate + Isopentenyl diphosphate <=> Diphosphate + trans,trans-Farnesyl diphosphate (R02003, EC 2.5.1.10). Catalysed by farnesyl diphosphate synthase: KOL96_18365.
Step 3: trans,trans-Farnesyl diphosphate + Isopentenyl diphosphate => Geranylgeranyl diphosphate. Reaction R02061.

## Further reactions
* Acetyl-CoA <=> Acetoacetyl-CoA. 2 Acetyl-CoA <=> CoA + Acetoacetyl-CoA (R00238, EC 2.3.1.9). Catalysed by acetyl-CoA C-acetyltransferase: KOL96_04920, KOL96_08615, KOL96_10150, KOL96_15360, KOL96_15770, KOL96_15795.
* trans-Anhydromevalonate 5-phosphate => Isopentenyl phosphate. trans-Anhydromevalonate 5-phosphate <=> Isopentenyl phosphate + CO2 (R12895, EC 4.1.1.126). Catalysed by flavin prenyltransferase: KOL96_03300, KOL96_21370.
* 1-Hydroxy-2-methyl-2-butenyl 4-diphosphate => Dimethylallyl diphosphate. Dimethylallyl diphosphate + 2 Oxidized ferredoxin + H2O <=> 1-Hydroxy-2-methyl-2-butenyl 4-diphosphate + 2 Reduced ferredoxin + 2 H+ (R08210, EC 1.17.7.4). Catalysed by 4-hydroxy-3-methylbut-2-en-1-yl diphosphate reductase: ispH.
* trans,trans-Farnesyl diphosphate => di-trans,poly-cis-Undecaprenyl diphosphate. trans,trans-Farnesyl diphosphate + 8 Isopentenyl diphosphate <=> di-trans,poly-cis-Undecaprenyl diphosphate + 8 Diphosphate (R06447, EC 2.5.1.31). Catalysed by undecaprenyl diphosphate synthase: uppS (KOL96_14595).
* trans,trans-Farnesyl diphosphate => all-trans-Octaprenyl diphosphate. trans,trans-Farnesyl diphosphate + 5 Isopentenyl diphosphate <=> all-trans-Octaprenyl diphosphate + 5 Diphosphate (R09248, EC 2.5.1.90). Catalysed by octaprenyl-diphosphate synthase: ispB (KOL96_20930).
* S-Farnesyl protein => Protein C-terminal S-farnesyl-L-cysteine. S-Farnesyl protein + H2O <=> Protein C-terminal S-farnesyl-L-cysteine + Peptide (R09845, EC 3.4.24.84). Catalysed by STE24 endopeptidase: KOL96_12105.

Name of this pathway: Terpenoid backbone biosynthesis - Ralstonia wenshanensis
KEGG pathway rwe00900
Class: Metabolism > Metabolism of terpenoids and polyketides

Terpenoids, also known as isoprenoids, are a large class of natural products consisting of isoprene (C5) units. There are two biosynthetic pathways, the mevalonate pathway and the non-mevalonate pathway or the MEP/DOXP pathway, for the terpenoid building blocks: isopentenyl diphosphate (IPP) and dimethylallyl diphosphate (DMAPP). The action of prenyltransferases then generates higher-order building blocks: geranyl diphosphate (GPP), farsenyl diphosphate (FPP), and geranylgeranyl diphosphate (GGPP), which are the precursors of monoterpenoids (C10), sesquiterpenoids (C15), and diterpenoids (C20), respectively. Condensation of these building blocks gives rise to the precursors of sterols (C30) and carotenoids (C40). The MEP/DOXP pathway is absent in higher animals and fungi, but in green plants the MEP/DOXP and mevalonate pathways co-exist in separate cellular compartments. The MEP/DOXP pathway, operating in the plastids, is responsible for the formation of essential oil monoterpenes and linalyl acetate, some sesquiterpenes, diterpenes, and carotenoids and phytol. The mevalonate pathway, operating in the cytosol, gives rise to triterpenes, sterols, and most sesquiterpenes.
